Organism: Polynucleobacter duraquae. Proteins placed by automatic annotation (unreviewed entries).

Member: UDP-glucose 4-epimerase (EC 5.1.3.2). Genes: CL55_00002570 (A0A0E3ZKZ3)
  UDP-alpha-D-glucose = UDP-alpha-D-galactose [RHEA:22168]

Pathway: galactose metabolism (carbohydrate metabolism) in Polynucleobacter duraquae.
